EMBL GEMs Shewanella colwelliana ATCC 39565: Glycine and Serine Metabolism
Organism: Shewanella colwelliana ATCC 39565
9 reactions and 12 genes.
The model file names no subsystems; reactions are grouped by the subsystem or pathway that their identifiers have in BiGG, VMH, KEGG or MetaCyc, so a group may be only a fragment of its pathway.

reaction | equation | compartment | EC | gene rule | PMID
D-serine dehydrogenase | NADP+ + D-Serine <=> 2-Aminomalonate semialdehyde + H+ + NADPH | cytosol | - | WP_028763107.1 | -
L-serine dehydrogenase | NADP+ + L-Serine <=> 2-Aminomalonate semialdehyde + H+ + NADPH | cytosol | 1.1.1.276 | WP_028763107.1 or WP_028763856.1 | -
Phosphoglycerate dehydrogenase | 3-Phospho-D-glycerate + NAD+ => 3-Phosphohydroxypyruvate + H+ + NADH | cytosol | 1.1.1.95 | WP_028763714.1 | -
Phosphoserine transaminase | 3-Phosphohydroxypyruvate + L-Glutamate => 2-Oxoglutarate + O-Phospho-L-serine | cytosol | 2.6.1.52 | WP_028763886.1 | -
Phosphoserine phosphatase (L-serine) | H2O + O-Phospho-L-serine => Phosphate + L-Serine | cytosol | 3.1.3.3 | WP_028763267.1 or WP_028763360.1 | -
Glycine hydroxymethyltransferase, reversible | L-Serine + 5,6,7,8-Tetrahydrofolate <=> Glycine + H2O + 5,10-Methylenetetrahydrofolate | cytosol | 2.1.2.1 | glyA | -
Glycine C-acetyltransferase | Acetyl-CoA + Glycine <=> L-2-Amino-3-oxobutanoate + CoA | cytosol | 2.3.1.37 | WP_028764536.1 | -
L-serine deaminase | L-Serine => Ammonium + Pyruvate | cytosol | 4.3.1.19 | WP_028763150.1 or WP_028764435.1 or WP_028764859.1 | -
L-threonine dehydrogenase | NAD+ + L-Threonine => L-2-Amino-3-oxobutanoate + H+ + NADH | cytosol | 1.1.1.103 | tdh | -